One subsystem of Hypericibacter-adhaerens (paromita98/RECONSTRUCTION-OF-GENOME-SCALE-METABOLIC-MODEL), a genome-scale metabolic model of Hypericibacter adhaerens: 7 reactions and 6 genes.

- NH3 + Chorismate -> H2O + H+ + Pyruvate + Anthranilate in the cytosol. chorismate pyruvate-lyase (amino-accepting; anthranilate-forming) (EC 4.1.3.27), encoded by NZ_CP042582_1_2546308_2547699 and NZ_CP042582_1_2550229_2550795.
- PRPP + Anthranilate -> PPi + H+ + N-5-phosphoribosyl-anthranilate in the cytosol. N-(5-Phospho-D-ribosyl)anthranilate:pyrophosphate phosphoribosyl-transferase (EC 2.4.2.18), encoded by NZ_CP042582_1_2550861_2551868.
- N-5-phosphoribosyl-anthranilate <-> 1-(2-carboxyphenylamino)-1-deoxyribulose 5-phosphate in the cytosol. N-(5-Phospho-beta-D-ribosyl)anthranilate ketol-isomerase (EC 5.3.1.24), no gene assigned.
- H+ + 1-(2-carboxyphenylamino)-1-deoxyribulose 5-phosphate -> H2O + CO2 + Indoleglycerol phosphate in the cytosol. 1-(2-Carboxyphenylamino)-1-deoxy-D-ribulose-5-phosphate carboxy-lyase(cyclizing) (EC 4.1.1.48), encoded by NZ_CP042582_1_2551874_2552632.
- Indoleglycerol phosphate <-> indol + Glyceraldehyde3-phosphate in the cytosol. (1S,2R)-1-C-(indol-3-yl)glycerol 3-phosphate D-glyceraldehyde-3-phosphate-lyase (EC 4.2.1.20), encoded by NZ_CP042582_1_225809_225009 and NZ_CP042582_1_227065_225881.
- L-Serine + indol -> H2O + L-Tryptophan in the cytosol. L-serine hydro-lyase (adding indole; L-tryptophan-forming) (EC 4.2.1.20), encoded by NZ_CP042582_1_225809_225009 and NZ_CP042582_1_227065_225881.
- L-Glutamine + Chorismate -> H+ + Pyruvate + L-Glutamate + Anthranilate in the cytosol. Chorismate pyruvate-lyase (amino-accepting) (EC 4.1.3.27), encoded by NZ_CP042582_1_2546308_2547699 and NZ_CP042582_1_2550229_2550795.

Genes: NZ_CP042582_1_225809_225009, NZ_CP042582_1_227065_225881, NZ_CP042582_1_2546308_2547699, NZ_CP042582_1_2550229_2550795, NZ_CP042582_1_2550861_2551868, NZ_CP042582_1_2551874_2552632

Subsystem: L-tryptophan biosynthesis